Organism: Beta vulgaris
Source: MapMan bin assignment (PLAZA 5.0)

ATPase component (1):
EL10Ac6g15400

MapMan bin: Chromatin organisation > nucleosome remodeling > ETL1 chromatin remodeling complex
Identifier: 12.4.6
Parent bin: Chromatin organisation > nucleosome remodeling
Child terms with annotated genes: Chromatin organisation > nucleosome remodeling > ETL1 chromatin remodeling complex > ATPase component Etl1 (1)
